Target: Sfswap
Organism: Mus musculus (translated from human by orthology)
Identifier: Q3USH5
Protein name: Splicing factor, suppressor of white-apricot homolog

Regulation collected from pathway and interaction resources:
- Atm (Serine-protein kinase ATM) acts on Sfswap [NetworKIN, SPIKE; PMID 17570479, 17525332]
- Atr acts on Sfswap [SPIKE; PMID 18077418]
- Ar (Androgen receptor) regulates transcription of Sfswap [HTRIdb; PMID 20610535]
- Binding partners, no direction known: Cfap20 [HINT, IntAct; PMID 33961781, 34133714]; Rnps1 [HINT, IntAct, SPIKE; PMID 17353931, 33961781, 17145710]